# Lactobacillus delbrueckii subsp. bulgaricus ND04

Carbohydrate-active enzymes of this genome, by CAZy family (locus or protein name [GenBank protein]).
Taxonomy ID: 1585
Lineage: cellular organisms; Bacteria; Bacillati; Bacillota; Bacilli; Lactobacillales; Lactobacillaceae; Lactobacillus; Lactobacillus delbrueckii
Glycoside Hydrolases (GH) in 12 proteins; GlycosylTransferases (GT) in 27 proteins; Carbohydrate Esterases (CE) in 1 proteins; Carbohydrate-Binding Modules (CBM) in 3 proteins

GH1 (2): BBD26_0893 (fragment) [AQR54121.1]; BBD26_0699 (fragment) [AQR53927.1]
GH2 (1): BBD26_1711 [AQR54938.1]
GH13 (1): BBD26_1249 (fragment) [AQR54476.1]
GH25 (2): BBD26_0907 [AQR54135.1]; BBD26_0490 [AQR53718.1]
GH31+CBM32 (1): BBD26_0782 [AQR54010.1]
GH32 (1): BBD26_1253 (fragment) [AQR54480.1]
GH70 (1): BBD26_1415 [AQR54642.1]
GH73 (2): BBD26_0756 [AQR53984.1]; BBD26_0558 [AQR53786.1]
GHnc (1): BBD26_0140 [AQR53368.1]
GT2 (6): BBD26_1321 [AQR54548.1]; BBD26_0882 [AQR54110.1]; BBD26_1128 [AQR54356.1]; BBD26_1096 (fragment) [AQR54324.1]; BBD26_1095 [AQR54323.1]; BBD26_0794 [AQR54022.1]
GT4 (7): BBD26_1204 [AQR54431.1]; BBD26_1088 [AQR54316.1]; BBD26_1203 [AQR54430.1]; BBD26_1129 [AQR54357.1]; BBD26_0567 [AQR53795.1]; BBD26_1090 [AQR54318.1]; BBD26_1089 [AQR54317.1]
GT8 (3): BBD26_1285 [AQR54512.1]; BBD26_0835 [AQR54063.1]; BBD26_0836 (fragment) [AQR54064.1]
GT26 (1): BBD26_0568 [AQR53796.1]
GT28 (1): BBD26_0305 [AQR53533.1]
GT32 (1): BBD26_0566 [AQR53794.1]
GT51 (2): BBD26_1420 [AQR54647.1]; BBD26_0100 [AQR53328.1]
GT111 (2): BBD26_1126 [AQR54354.1]; BBD26_1130 (fragment) [AQR54358.1]
GT113 (1): BBD26_1133 (fragment) [AQR54361.1]
GT119 (2): BBD26_0282 [AQR53510.1]; BBD26_0332 [AQR53560.1]
GTnc (1): BBD26_1099 [AQR54327.1]
CE9 (1): BBD26_0781 [AQR54009.1]
CBM50 (1): BBD26_0216 [AQR53444.1]
CBM50+CBM50 (1): BBD26_0807 [AQR54035.1]